Starch and sucrose metabolism in Brevinema sp.
Subsystem of Brevinema_sp__NWS_MAG_00003__testmultiplegenomes_RAST_fbamodel_SEED_model (TheMEMOLab/SalmonMicrobialGenomeAtlas_SMGA), a genome-scale metabolic model of Brevinema sp.. It holds 6 reactions and 3 genes.
The model file names no subsystems; reactions are grouped by the subsystem or pathway that their identifiers have in BiGG, VMH, KEGG or MetaCyc, so a group may be only a fragment of its pathway.

- ATP + Glucose-1-phosphate -> PPi + ADPglucose in the cytosol_0. ATP alpha D glucose 1 phosphate adenylyltransferase (EC 2.7.7.27), encoded by Brevinema_sp._NWS_MAG_00003__testmultiplegenomes.RAST.CDS.873.
- Amylotriose + H2O -> Maltose + D-Glucose in the cytosol_0. Maltodextrin glucosidase (maltotriose) (EC 2.4.1.8, 3.2.1.20), encoded by unknown gene.
- Maltose + Maltotetraose <-> D-Glucose + Maltopentaose in the cytosol_0. Amylomaltase (maltotetraose) (EC 2.4.1.25, 2.4.1.8, 3.2.1.20), encoded by Brevinema_sp._NWS_MAG_00003__testmultiplegenomes.RAST.CDS.691.
- Phosphate + Maltose <-> D-Glucose + beta-D-Glucose 1-phosphate in the cytosol_0. Maltose phosphate 1 beta D glucosyltransferase (EC 2.4.1.8), encoded by Brevinema_sp._NWS_MAG_00003__testmultiplegenomes.RAST.CDS.638.
- Maltose + Maltopentaose <-> D-Glucose + Maltohexaose in the cytosol_0. Amylomaltase (maltopentaose) (EC 2.4.1.25, 2.4.1.8, 3.2.1.20), encoded by Brevinema_sp._NWS_MAG_00003__testmultiplegenomes.RAST.CDS.691.
- Maltose + Amylotriose <-> D-Glucose + Maltotetraose in the cytosol_0. Amylomaltase (maltotriose) (EC 2.4.1.25, 2.4.1.8, 3.2.1.20), encoded by Brevinema_sp._NWS_MAG_00003__testmultiplegenomes.RAST.CDS.691.

Genes: Brevinema_sp._NWS_MAG_00003__testmultiplegenomes.RAST.CDS.691, Brevinema_sp._NWS_MAG_00003__testmultiplegenomes.RAST.CDS.873, Brevinema_sp._NWS_MAG_00003__testmultiplegenomes.RAST.CDS.638